Protoheme biosynthesis in Chryseobacterium angstadtii

Class: Porphyrin-containing compound metabolism. Proteins placed by automatic annotation (unreviewed entries).

Sub-pathway: protoheme from protoporphyrin-IX
Step 1 of 1: protoporphyrin ferrochelatase (EC 4.98.1.1); coproporphyrin ferrochelatase (EC 4.99.1.9). Genes: hemH (ACM46_07820, A0A0J7L9S9)
  heme b + 2 H(+) = protoporphyrin IX + Fe(2+) [RHEA:22584]
  Fe-coproporphyrin III + 2 H(+) = coproporphyrin III + Fe(2+) [RHEA:49572]
